# 19 > 2 > 5 > 1 > 1

Organism: Solanum tuberosum
Source: MapMan bin assignment (Mercator4 v7, UniTato)

19 > 2 > 5 > 1 > 1 > 1 (1):
- Soltu.DM.12G026190

19 > 2 > 5 > 1 > 1 > 2 (2):
Soltu.DM.10G003760, Soltu.DM.07G020810

19 > 2 > 5 > 1 > 1 > 3 (2):
- Soltu.DM.02G021520
- Soltu.DM.10G019930

19 > 2 > 5 > 1 > 1 > 4 (2):
- Soltu.DM.01G051020
- Soltu.DM.01G051030

19 > 2 > 5 > 1 > 1 > 5 (2):
Soltu.DM.02G013550, Soltu.DM.08G006750

19 > 2 > 5 > 1 > 1 > 6 (2):
Soltu.DM.04G035680, Soltu.DM.12G005320

19 > 2 > 5 > 1 > 1 > 7 (2):
Soltu.DM.10G026260, Soltu.DM.10G030270

Identifier: 19.2.5.1.1
Parent bin: Protein homeostasis > ubiquitin-proteasome system > 26S proteasome > 20S core particle
Child terms with annotated genes: 19 > 2 > 5 > 1 > 1 > 1 (1); 19 > 2 > 5 > 1 > 1 > 2 (2); 19 > 2 > 5 > 1 > 1 > 3 (2); 19 > 2 > 5 > 1 > 1 > 4 (2); 19 > 2 > 5 > 1 > 1 > 5 (2); 19 > 2 > 5 > 1 > 1 > 6 (2); 19 > 2 > 5 > 1 > 1 > 7 (2)
